Organism: Sulfurimonas gotlandica GD1. Proteins placed by automatic annotation (unreviewed entries).

Sub-pathway: 2-hydroxy-3-oxobutyl phosphate from D-ribulose 5-phosphate
Step 1 of 1: 3,4-dihydroxy-2-butanone-4-phosphate synthase (EC 4.1.99.12). Genes: ribB (SMGD1_2559, B6BNK8)
  D-ribulose 5-phosphate = (2S)-2-hydroxy-3-oxobutyl phosphate + formate + H(+) [RHEA:18457]

Sub-pathway: 5-amino-6-(D-ribitylamino)uracil from GTP
Step 1 of 4: GTP cyclohydrolase II (EC 3.5.4.25). Genes: ribA (SMGD1_0844, B6BM51)
  GTP + 4 H2O = 2,5-diamino-6-hydroxy-4-(5-phosphoribosylamino)-pyrimidine + formate + 2 phosphate + 3 H(+) [RHEA:23704]

Sub-pathway: riboflavin from 2-hydroxy-3-oxobutyl phosphate and 5-amino-6-(D-ribitylamino)uracil
Step 1 of 2: 6,7-dimethyl-8-ribityllumazine synthase (EC 2.5.1.78). Genes: ribH (SMGD1_0826, B6BM69)
  (2S)-2-hydroxy-3-oxobutyl phosphate + 5-amino-6-(D-ribitylamino)uracil = 6,7-dimethyl-8-(1-D-ribityl)lumazine + phosphate + 2 H2O + H(+) [RHEA:26152]

Not placed at a step:
Other members. Genes: ribD (SMGD1_2181, B6BN20)

Pathway: riboflavin biosynthesis (cofactor biosynthesis) in Sulfurimonas gotlandica GD1.
